Organism: Sphingomonas adhaesiva. Proteins placed by automatic annotation (unreviewed entries).

Sub-pathway: heme O from protoheme
Step 1 of 1: heme o synthase (EC 2.5.1.141). Genes: ctaB (COA07_13695, A0A2A4I797)
  heme b + (2E,6E)-farnesyl diphosphate + H2O = Fe(II)-heme o + diphosphate [RHEA:28070]

Pathway: heme O biosynthesis (porphyrin-containing compound metabolism) in Sphingomonas adhaesiva.
